Organism: Chromochloris zofingiensis
Source: CzofingiensisCyc enzyme list, placed on PMN pathways by enzyme name (computationally predicted pathway/genome database)

Reaction steps:
1. ethanol + NAD+ <=> acetaldehyde + NADH + H+ (EC 1.1.1.1)
   enzyme: alcohol dehydrogenase, encoded by Cz07g01320, Cz02g17100, Cz02g36010, Cz02g36040, Cz02g36030, Cz04g24010, Cz12g27010

Genes (7): Cz07g01320, Cz02g17100, Cz02g36010, Cz02g36040, Cz02g36030, Cz04g24010, Cz12g27010

Pathway name: acetaldehyde biosynthesis I

Identifier: PWY-6333
Synonyms: anoxic acetaldehyde biosynthesis; flooding related acetaldehyde biosynthesis
Pathway class: Acetaldehyde Biosynthesis
Linked pathways: pyruvate -> glycolysis I (from glucose 6-phosphate)
Evidence in the reference record: experimental
References: PMID 12857811

Summary (from the reference record of this pathway):
Acetaldehyde is one of the products that are released by plants into the atmosphere. This compound is reactive and of immense interest to atmospheric chemists, who are not able to account for large amounts of biogenic acetaldehyde [PMID 19538397]. This pathway describes the biosynthesis of acetaldehyde under flooding conditions. Under these conditions acetaldehyde is primarily emmited from the roots. One source of acetaldehyde is ethanol, which is produced under anoxic conditions. The ethanol is reduced to acetaldehyde by alcohol dehydrogenase enzymes. Another source for acetaldehyde is pyruvate. The roots use glycosis as the main source of ATP under flooding, resulting in pyruvate formation. The pyruvate is decarboxylated by the pyruvate decarboxylase (PDC) to form acetaldehyde. Pyruvic decarboxylase (PDC) is essential for the survival of plants under anaerobic conditions [PMID 8806407]. Sequence comparison of cis-regulating signals of acetaldehyde dehydrogenase (adh) from different species such as Nicotiana tabacum, Pisum sativum and Zea mays showed that a short stretch of the promoter region may be involved in the anaerobic regulation of plant adh genes [PMID 3309331].
